One subsystem of KBase model GCF_001660045.1, a genome-scale metabolic model of Streptomyces parvulus: 7 reactions and 10 genes.
The model file names no subsystems; reactions are grouped by the subsystem or pathway that their identifiers have in BiGG, VMH, KEGG or MetaCyc, so a group may be only a fragment of its pathway.

reaction | equation | compartment | EC | gene rule | PMID
dTTP:alpha-D-glucose-1-phosphate thymidylyltransferase | Glucose-1-phosphate + TTP ⇌ PPi + dTDPglucose | cytosol | 2.7.7.24 | rfbA [Spa2297_RS32855] | -
dTDPglucose 4,6-hydro-lyase | dTDPglucose → H2O + dTDP-4-oxo-6-deoxy-D-glucose | cytosol | 4.2.1.46 | rfbB [Spa2297_RS32850] and rfbB [Spa2297_RS29965] | -
dTDP-4-dehydro-6-deoxy-D-glucose 3,5-epimerase | dTDP-4-oxo-6-deoxy-D-glucose ⇌ dTDP-4-oxo-L-rhamnose | cytosol | 5.1.3.13 | Spa2297_RS32845 and rfbC [Spa2297_RS31720] | -
dTDP-6-deoxy-L-mannose:NADP+ 4-oxidoreductase | NADPH + H+ + dTDP-4-oxo-L-rhamnose → NADP + dTDP-rhamnose | cytosol | 1.1.1.133 | - | -
1D-myo-Inositol 3-phosphate phosphohydrolase | H2O + Inositol 3-phosphate → Phosphate + L-Inositol | cytosol | 3.1.3.25 | Spa2297_RS24825 | -
myo-Inositol:NAD+ 2-oxidoreductase | NAD + L-Inositol ⇌ NADH + H+ + 2-Inosose | cytosol | 1.1.1.18 | Spa2297_RS02410 and Spa2297_RS28525 and Spa2297_RS31785 and Spa2297_RS32530 | -
ATP:D-glucose 6-phosphotransferase | ATP + D-Glucose ⇌ ADP + H+ + D-glucose-6-phosphate | cytosol | 2.7.1.1, 2.7.1.2 | Spa2297_RS08740 | -

Subsystem: Streptomycin biosynthesis